Cell wall organisation > cell wall proteins > hydroxyproline-rich glycoprotein activities > arabinogalactan-protein activities > arabinogalactan protein glycosylation
Spirodela polyrhiza, MapMan bin assignment (PLAZA 5.0)

Identifier: 21.4.1.1.5
Parent bin: Cell wall organisation > cell wall proteins > hydroxyproline-rich glycoprotein activities > arabinogalactan-protein activities
Child terms with annotated genes: Cell wall organisation > cell wall proteins > hydroxyproline-rich glycoprotein activities > arabinogalactan-protein activities > arabinogalactan protein glycosylation > hydroxyproline O-galactosyltransferase (GALT) (3); Cell wall organisation > cell wall proteins > hydroxyproline-rich glycoprotein activities > arabinogalactan-protein activities > arabinogalactan protein glycosylation > hydroxyproline-O-galactosyltransferase (HPGT) (2)

Cell wall organisation > cell wall proteins > hydroxyproline-rich glycoprotein activities > arabinogalactan-protein activities > arabinogalactan protein glycosylation > hydroxyproline O-galactosyltransferase (GALT) (3):
Spipo2G0061200, Spipo13G0044600, Spipo0G0123000

Cell wall organisation > cell wall proteins > hydroxyproline-rich glycoprotein activities > arabinogalactan-protein activities > arabinogalactan protein glycosylation > hydroxyproline-O-galactosyltransferase (HPGT) (2):
- Spipo31G0006500
- Spipo14G0020300
